Organism: Helobdella robusta. Proteins placed by automatic annotation (unreviewed entries).

Other members. Genes: 20199976 (T1ETS6)

Pathway: sulfur metabolism (energy metabolism) in Helobdella robusta.
